1,2-propanediol degradation in Synergistes jonesii

Class: Polyol metabolism. Proteins placed by automatic annotation (unreviewed entries).

Member: phosphate propanoyltransferase (EC 2.3.1.222). Genes: EH55_00770 (A0A073J4U9)
  propanoyl-CoA + phosphate = propanoyl phosphate + CoA [RHEA:28046]
